S-adenosylmethioninamine biosynthesis in Acromyrmex echinatior

Class: Amine and polyamine biosynthesis. Proteins placed by automatic annotation (unreviewed entries).

Sub-pathway: S-adenosylmethioninamine from S-adenosyl-L-methionine
Step 1 of 1: adenosylmethionine decarboxylase (EC 4.1.1.50). Genes: G5I_04393 (F4WFI4)
  S-adenosyl-L-methionine + H(+) = S-adenosyl 3-(methylsulfanyl)propylamine + CO2 [RHEA:15981]
